superpathway of methylsalicylate metabolism

Organism: Solanum tuberosum
Source: PotatoCyc table of 20230103 (computationally predicted pathway/genome database)
The source copy stores no step order; order and directions below are inferred from shared metabolites.

Steps:
1. methylsalicylate + H2O => H+ + salicylate + methanol (EC 3.1.1.1; RXNQT-4366)
   enzyme: methylsalicylate esterase, encoded by MES1, Soltu.DM.01G008190, Soltu.DM.02G008450, Soltu.DM.02G008510, Soltu.DM.02G008560
   follows step 2
2. S-adenosyl-L-methionine + salicylate => methylsalicylate + S-adenosyl-L-homocysteine (EC 2.1.1.274; RXN-6723)
   enzyme: salicylate 1-O-methyltransferase, encoded by Soltu.DM.01G029000, Soltu.DM.01G029320, Soltu.DM.01G029340, Soltu.DM.01G029350, Soltu.DM.01G029380, Soltu.DM.01G029390, Soltu.DM.02G024780, Soltu.DM.05G023620, Soltu.DM.09G028590, Soltu.DM.09G028600, Soltu.DM.10G009850
3. UDP-α-D-glucose + methylsalicylate => methylsalicylate-2-O-β-D-glucoside + UDP + H+ (EC 2.4.1.-; RXN-20310)
   no enzyme is linked to this step in the database
4. UDP-α-D-xylose + methylsalicylate-2-O-β-D-glucoside => methylsalicylate O-β-D-xylopyranosyl-(1->6)-O-β-D-glucopyranoside + UDP + H+ (EC 2.4.1.-; RXN18C3-56)
   no enzyme is linked to this step in the database
5. UDP-α-D-glucose + methylsalicylate O-β-D-xylopyranosyl-(1->6)-O-β-D-glucopyranoside => methylsalicylate 2-O-β-D-glucopyranosyl-(1 -> 2)-[O-β-D-xylopyranosyl-(1 -> 6)]-O-β-D-glucopyranoside + UDP + H+ (EC 2.4.1.-; RXN18C3-58)
   no enzyme is linked to this step in the database

Genes (16): MES1, Soltu.DM.01G008190, Soltu.DM.02G008450, Soltu.DM.02G008510, Soltu.DM.02G008560, Soltu.DM.01G029000, Soltu.DM.01G029320, Soltu.DM.01G029340, Soltu.DM.01G029350, Soltu.DM.01G029380, Soltu.DM.01G029390, Soltu.DM.02G024780, Soltu.DM.05G023620, Soltu.DM.09G028590, Soltu.DM.09G028600, Soltu.DM.10G009850

Identifier: PWY18C3-25
Pathway class: Phenylpropanoid Derivative Biosynthesis
Linked pathways: salicylate -> salicylate biosynthesis II
Expected taxonomic range: Magnoliopsida
Expected taxonomic range: Magnoliopsida
References: PMID 9881368, 24692651, 22633806, 22677284, 23955880, 26197563, 16222805, 11960742, 20462477, 23383981, 12921438, 17810266, 15283665, 17904410, 17916738, 17916698, 19131332, 21311035, 2088175, 11459065, 7858199, 9489012, 12297650, 15337097, 25584724, 27303403, 19889876, 20070566, 20059742, 12223676, 14673096, 20687805, 20621100, 23956261

Summary (from the reference record of this pathway):
Methylsalicylate is an organic volatile compound (VOC) of which more than 400 have been detected in plants [PMID 9881368] and known to play important roles in defining taste and aroma in fruits such as tomato [PMID 24692651]. For the economically important crop tomato it has been shown that the composition of the volatiles released by tomato fruits influences the preference and, consequently, purchase behavior of consumers [PMID 22633806, 22677284]. Although hundreds of VOCs have been found in tomato, methylsalicylate belongs to the few aroma and flavor forming volatile compounds which are above the range of olfactory threshold perceivable by humans. The hydroxylated benzoic acid derivatives salicylate and methylsalicylate like many VOCs are involved in many developmental processes in plants including defense against pests [PMID 23955880, 26197563, 16222805], reproductive biology [PMID 11960742, 20462477, 23383981, 12921438] and are also used as food and medicinal additives for the benefit of humans. Most importantly, salicylate is known as an hormone that is involved in systemic disease resistant in plants, also referred to as systemic acquired resistance (SAR) [PMID 17810266, 15283665, 17904410]. It has been proposed to be involved in the activation of plant defensive actions at both the infection as well as distal, uninfected sites, hence acting systemically. In addition, growing evidence points to methylsalicylate as the transmitted signal [PMID 17916738, 17916698, 19131332, 21311035]. Plant defense is based on the interaction between pathogen and host on the molecular level, often referred to as gene-for-gene interaction [PMID 2088175] which elicits a response such as ion flux changes, increased production of reactive oxygen species (ROS) or the release/production of salicylate, nitric oxide and increased expression of pathogen related (PR) genes [PMID 11459065]. There are still many open questions regarding the SAR immune response in plants but a clearer picture of the process has been obtained over the last years (reviewed in [PMID 7858199]). Salicylate can be biosynthesized (see methylsalicylate biosynthesis) and metabolized in plants in various ways and may occur as a methylated [PMID 9489012] (see methylsalicylate biosynthesis) or glucose conjugated compound [PMID 12297650] (compare with phenylpropanoid volatiles glycoconjugation (tomato)). With regard to the biosynthesis of methylsalicylate (see methylsalicylate biosynthesis) a cDNA encoding a salicylate O-methyltransferase (SAMT1) has been identified in tomato and shown that the SAMT1 encoded protein was very specific for salicylate forming methylsalicylate, hence acting as a salicylate 1-O-methyltransferase [PMID 20070566]. The silencing of SAMT1 made tomato plants more prone towards the root fungus Fusarium oxysporum and a higher infection rate by spider mites (Tetranychus urticae) was observed, indicating that SAMT1 and its encoded enzyme is able to interfere with direct and indirect plant defense reactions [PMID 20059742]. The formed methylsalicylate can be degraded to salicylate (see methylsalicylate degradation) by the action of a methylsalicylate esterase, e.g. SABP2 which was studied in Nicotiana tabacum with respect to local and systemic resistance against the tobacco mosaic virus (TMV) [PMID 12223676, 14673096] and in Solanum tuberosum in which the MES1 encoded methylsalicylate esterase was shown to elicit SAR in this plant [PMID 20687805]. The mechanism through which salicylate operates in the SAR immune response appears to be via methylsalicylate, which functions as a mobile signal in the phloem [PMID 17916738] and is re-converted to salicylate at the target issues by the action of the methylsalicylate esterase. The released salicylate then initiates the SAR response and induces the expression of NPR genes [PMID 15337097]. In summary, it was demonstrated that the SABP2 encoded methylsalicylate esterase does not act as receptor in the SAR immune response but rather as a biochemical mediator in the SAR signaling pathway [PMID 20621100]. Consequently, salicylate may not act as an receptor in the traditional sense but rather through many targets in various developmental processes related to biochemistry, physiology and pathology in plants and animals ([PMID 14673096, 25584724] and summarized in [PMID 27303403]). Finally, conjugated methylsalicylate derivatives are responsible for the aroma of tomato fruits referred to as 'smoky' which originates from the glycosidic cleavage of phenylpropanoid related diglycosides. Volatile aglycones conjugated with a hexosepentose moiety to give off the 'smoky' aroma are guaiacol [PMID 9881368] (see guaiacol biosynthesis) but also methylsalicylate (see methylsalicylate biosynthesis) and eugenol [PMID 19889876] (see eugenol and isoeugenol biosynthesis).. Phenylpropanoid volatiles (PhP-V) have been found in tomato fruits as cleavable diglycosides and non-cleavable triglycosides [PMID 19889876] which defines the release and storage of PhP-Vs in the fruits. The catalyzing glucosyltransferase encoded by NSGT1 in Solanum lycopersicum was well correlated with the glycosylation pattern in tomato fruits and biochemical assays confirmed the substrate specificity of the protein to glucosylate phenylpropanoid volatile diglycosides to form the corresponding non-cleavable triglycosides [PMID 23956261].
